ANXA11: predicted functional interactions
Reactome functional interaction network. Organism: Homo sapiens.

ANXA11 has a predicted functional interaction (classifier score) with PDCD6 (0.91).